Regulon: glysoja_004341 targets
Species: Glycine soja
Database: PlantRegMap
Method: promoter motif matches that lie in conserved elements or pass the FunTFBS conservation filter

Targets with a functional binding site (FunTFBS) (14):
glysoja_000649, glysoja_009289, glysoja_016329, glysoja_020834, glysoja_021238, glysoja_021438, glysoja_027351, glysoja_028017, glysoja_031284, glysoja_033596, glysoja_039816, glysoja_044250, glysoja_044697, glysoja_046494

Targets with a motif in a conserved element (237):
glysoja_044334 glysoja_046023 glysoja_004149 glysoja_028516 glysoja_001525 glysoja_023052 glysoja_014366 glysoja_022466 glysoja_020271 glysoja_005124 glysoja_046049 glysoja_031563 glysoja_043867 glysoja_006340 glysoja_027621 glysoja_027918 glysoja_002601 glysoja_018423 glysoja_010881 glysoja_003704 glysoja_034654 glysoja_026111 glysoja_038250 glysoja_007785 glysoja_000060
glysoja_004973 glysoja_028295 glysoja_015056 glysoja_027410 glysoja_037475 glysoja_028766 glysoja_028558 glysoja_006970 glysoja_003225 glysoja_023489 glysoja_011951 glysoja_007691 glysoja_044135 glysoja_017867 glysoja_019467 glysoja_040828 glysoja_004886 glysoja_005937 glysoja_036566 glysoja_021584 glysoja_008477 glysoja_007287 glysoja_036322 glysoja_004758 glysoja_032427
glysoja_026282 glysoja_019949 glysoja_019180 glysoja_006600 glysoja_025113 glysoja_034057 glysoja_021487 glysoja_000227 glysoja_043611 glysoja_022401 glysoja_021294 glysoja_010426 glysoja_026004 glysoja_007993 glysoja_039790 glysoja_036526 glysoja_008423 glysoja_029744 glysoja_015198 glysoja_003005 glysoja_042154 glysoja_022298 glysoja_000306 glysoja_012870 glysoja_046690
glysoja_028415 glysoja_001839 glysoja_042372 glysoja_009425 glysoja_013816 glysoja_024430 glysoja_011928 glysoja_000558 glysoja_013042 glysoja_049515 glysoja_028971 glysoja_037042 glysoja_019723 glysoja_034480 glysoja_030492 glysoja_011572 glysoja_041967 glysoja_007291 glysoja_039240 glysoja_001130 glysoja_017324 glysoja_009031 glysoja_013410 glysoja_031133 glysoja_011891
glysoja_005474 glysoja_037999 glysoja_011807 glysoja_030178 glysoja_045714 glysoja_013577 glysoja_026518 glysoja_012414 glysoja_036842 glysoja_032663 glysoja_023162 glysoja_004885 glysoja_013107 glysoja_022579 glysoja_000059 glysoja_019522 glysoja_049820 glysoja_039915 glysoja_012752 glysoja_005314 glysoja_050149 glysoja_027848 glysoja_012849 glysoja_000821 glysoja_027147
glysoja_049701 glysoja_005898 glysoja_021122 glysoja_028317 glysoja_012018 glysoja_011967 glysoja_045925 glysoja_027064 glysoja_042913 glysoja_034913 glysoja_027895 glysoja_003925 glysoja_035290 glysoja_021196 glysoja_004186 glysoja_043168 glysoja_023945 glysoja_026558 glysoja_008125 glysoja_027593 glysoja_012748 glysoja_006779 glysoja_005795 glysoja_000670 glysoja_029717
glysoja_032601 glysoja_043453 glysoja_000195 glysoja_045873 glysoja_043672 glysoja_004145 glysoja_027588 glysoja_046862 glysoja_020234 glysoja_038305 glysoja_003429 glysoja_010478 glysoja_019514 glysoja_012583 glysoja_049127 glysoja_026925 glysoja_020621 glysoja_048905 glysoja_033353 glysoja_042933 glysoja_024335 glysoja_047513 glysoja_002358 glysoja_039408 glysoja_015327
glysoja_044106 glysoja_005755 glysoja_034820 glysoja_023665 glysoja_012887 glysoja_040118 glysoja_023516 glysoja_012706 glysoja_040941 glysoja_027570 glysoja_020017 glysoja_036336 glysoja_009047 glysoja_014700 glysoja_021645 glysoja_030987 glysoja_013821 glysoja_020628 glysoja_017197 glysoja_046102 glysoja_030059 glysoja_041055 glysoja_033435 glysoja_030119 glysoja_025125
glysoja_037897 glysoja_044401 glysoja_000545 glysoja_016853 glysoja_043765 glysoja_004839 glysoja_009517 glysoja_041482 glysoja_000120 glysoja_000226 glysoja_043528 glysoja_010663 glysoja_038745 glysoja_016159 glysoja_045841 glysoja_044770 glysoja_019462 glysoja_015507 glysoja_022915 glysoja_021805 glysoja_007537 glysoja_009468 glysoja_017856 glysoja_044278 glysoja_050083
glysoja_044058 glysoja_050206 glysoja_012489 glysoja_008217 glysoja_028481 glysoja_044435 glysoja_013965 glysoja_004689 glysoja_016099 glysoja_006554 glysoja_030532 glysoja_037090
